A KEGG organism pathway
Organism: Gordonia phthalatica (Prokaryotes > Bacteria > Actinomycetota > Gordonia)
The steps and any description are KEGG's general ones. This genome's genes are matched to them by orthology.

[Reactions]
* trans-Cinnamate => cis-3-(3-Carboxyethenyl)-3,5-cyclohexadiene-1,2-diol. trans-Cinnamate + Oxygen + NADH + H+ <=> cis-3-(3-Carboxyethenyl)-3,5-cyclohexadiene-1,2-diol + NAD+ (R06783, EC 1.14.12.19). Catalysed by 3-phenylpropionate/trans-cinnamate dioxygenase ferredoxin reductase component: ACH46_19575, ACH46_18920.
* 2-Hydroxy-2,4-pentadienoate => 4-Hydroxy-2-oxopentanoate. 2-Hydroxy-2,4-pentadienoate + H2O <=> 4-Hydroxy-2-oxopentanoate (R02601, EC 4.2.1.80). Catalysed by 2-keto-4-pentenoate hydratase: ACH46_11985.
* 4-Hydroxy-2-oxopentanoate => Acetaldehyde. Acetaldehyde + Pyruvate <=> 4-Hydroxy-2-oxopentanoate (R00750, EC 4.1.3.39). Catalysed by 4-hydroxy 2-oxovalerate aldolase: ACH46_11975.
* Acetaldehyde <=> Acetyl-CoA. Acetaldehyde + CoA + NAD+ <=> Acetyl-CoA + NADH + H+ (R00228, EC 1.2.1.10). Catalysed by acetaldehyde dehydrogenase: ACH46_11980.
* 2-(1,2-Epoxy-1,2-dihydrophenyl)acetyl-CoA <=> 2-Oxepin-2(3H)-ylideneacetyl-CoA (R09837, EC 5.3.3.18). Catalysed by 2-(1,2-epoxy-1,2-dihydrophenyl)acetyl-CoA isomerase: ACH46_14005.
* 3-Oxo-5,6-dehydrosuberyl-CoA => 5-Carboxy-2-pentenoyl-CoA. 3-Oxo-5,6-dehydrosuberyl-CoA + CoA <=> 5-Carboxy-2-pentenoyl-CoA + Acetyl-CoA (R09839, EC 2.3.1.223). Catalysed by 2-(1,2-epoxy-1,2-dihydrophenyl)acetyl-CoA isomerase: ACH46_14005.
* 5-Carboxy-2-pentenoyl-CoA => (3S)-3-Hydroxyadipyl-CoA. 5-Carboxy-2-pentenoyl-CoA + H2O <=> (3S)-3-Hydroxyadipyl-CoA (R06942, EC 4.2.1.17). Catalysed by enoyl-CoA hydratase: ACH46_16710, ACH46_05605.
* (3S)-3-Hydroxyadipyl-CoA => 3-Oxoadipyl-CoA. (3S)-3-Hydroxyadipyl-CoA + NAD+ <=> 3-Oxoadipyl-CoA + NADH + H+ (R06941, EC 1.1.1.157). Catalysed by 3-hydroxybutyryl-CoA dehydrogenase: ACH46_02625, ACH46_07705, ACH46_13355, ACH46_14685.
* Phenylpropanoate => cis-3-(Carboxy-ethyl)-3,5-cyclo-hexadiene-1,2-diol. Phenylpropanoate + Oxygen + NADH + H+ <=> cis-3-(Carboxy-ethyl)-3,5-cyclo-hexadiene-1,2-diol + NAD+ (R06782, EC 1.14.12.19). Catalysed by 3-phenylpropionate/trans-cinnamate dioxygenase ferredoxin reductase component: ACH46_19575, ACH46_18920.
* Phenylpyruvate <=> L-Phenylalanine. L-Phenylalanine + 2-Oxoglutarate <=> Phenylpyruvate + L-Glutamate (R00694, EC 2.6.1.9). Catalysed by histidinol-phosphate aminotransferase: ACH46_01520, ACH46_12920, ACH46_12230.
* Phenylacetaldehyde <=> Phenylacetic acid. Phenylacetaldehyde + NAD+ + H2O <=> Phenylacetic acid + NADH + H+ (R02536, EC 1.2.1.39). Catalysed by phenylacetaldehyde dehydrogenase: ACH46_16235, ACH46_13905.
* 2-Phenylacetamide => Phenylacetic acid. 2-Phenylacetamide + H2O <=> Phenylacetic acid + Ammonia (R02540, EC 3.5.1.4). Catalysed by amidase: ACH46_02440, ACH46_08815.
* L-Phenylalanine => 2-Phenylacetamide. L-Phenylalanine + Oxygen <=> 2-Phenylacetamide + CO2 (R00698, EC 1.11.1.21). Catalysed by catalase-peroxidase: ACH46_10605.

[Compounds on the reference map, across all species]
Pyruvate; Acetyl-CoA; Succinate; L-Phenylalanine; L-Tyrosine; Acetaldehyde; Succinyl-CoA; Fumarate; Phenylpyruvate; trans-Cinnamate; Benzoyl-CoA; Phenylacetyl-CoA; 2-Hydroxy-2,4-pentadienoate; Phenylacetaldehyde; 4-Hydroxyphenylacetate; 3-(2-Hydroxyphenyl)propanoate; trans-2-Hydroxycinnamate; alpha-Oxo-benzeneacetic acid; 3-Oxoadipyl-CoA; D-Phenylalanine; 2-Phenylacetamide; 2-Hydroxy-3-phenylpropenoate; N-Acetyl-L-phenylalanine; 4-Hydroxy-2-oxopentanoate; 3-(2,3-Dihydroxyphenyl)propanoate; Phenylacetylglutamine; 2-Hydroxy-6-oxonona-2,4-diene-1,9-dioate; Phenethylamine; 3-Hydroxyphenylacetate; Phenylacetylglycine; Phenyllactate; Phenylpropanoate; 2-Hydroxyphenylacetate; Phenylethyl alcohol; 2,6-Dihydroxyphenylacetate; Phenylacetic acid; 3-(3-Hydroxyphenyl)propanoic acid; cis-3-(Carboxy-ethyl)-3,5-cyclo-hexadiene-1,2-diol; trans-3-Hydroxycinnamate; cis-3-(3-Carboxyethenyl)-3,5-cyclohexadiene-1,2-diol; trans-2,3-Dihydroxycinnamate; 2-Hydroxy-6-ketononatrienedioate; 5-Carboxy-2-pentenoyl-CoA; (3S)-3-Hydroxyadipyl-CoA; Phenylglyoxylyl-CoA; 3-Oxo-5,6-dehydrosuberyl-CoA; 3-Oxo-5,6-dehydrosuberyl-CoA semialdehyde; 2-Oxepin-2(3H)-ylideneacetyl-CoA; 2-(1,2-Epoxy-1,2-dihydrophenyl)acetyl-CoA

Name of this pathway: Phenylalanine metabolism - Gordonia phthalatica
KEGG pathway goq00360
Class: Metabolism > Amino acid metabolism

[Related pathways]
* Glycolysis / Gluconeogenesis; Citrate cycle (TCA cycle); Tyrosine metabolism; Benzoate degradation; Phenylalanine, tyrosine and tryptophan biosynthesis; Styrene degradation
